Protein sumoylation in Saccharata proteae CBS 121410

Class: Protein modification. Proteins placed by automatic annotation (unreviewed entries).

Other members. Genes: K490DRAFT_37947 (A0A6A5YA54)
